A KEGG organism pathway
Organism: Desulfovibrio sp. G11 (Prokaryotes > Bacteria > Thermodesulfobacteriota > Desulfovibrio)
The steps and any description are KEGG's general ones. This genome's genes are matched to them by orthology.

[Reaction sequence 1 (genes listed for only part of it)]
(1) 5-Phospho-alpha-D-ribose 1-diphosphate <=> 1-(5-Phospho-D-ribosyl)-ATP. 1-(5-Phospho-D-ribosyl)-ATP + Diphosphate <=> ATP + 5-Phospho-alpha-D-ribose 1-diphosphate (R01071, EC 2.4.2.17). Catalysed by ATP phosphoribosyltransferase: CNY67_12690.
(2) 1-(5-Phospho-D-ribosyl)-ATP => Phosphoribosyl-AMP. Reaction R04035. No gene is listed for this step.
(3) Phosphoribosyl-AMP => 5-(5-Phospho-D-ribosylaminoformimino)-1-(5-phosphoribosyl)-imidazole-4-carboxamide. Phosphoribosyl-AMP + H2O <=> 5-(5-Phospho-D-ribosylaminoformimino)-1-(5-phosphoribosyl)-imidazole-4-carboxamide (R04037, EC 3.5.4.19). Catalysed by phosphoribosyl-AMP cyclohydrolase: CNY67_12695.
(4) 5-(5-Phospho-D-ribosylaminoformimino)-1-(5-phosphoribosyl)-imidazole-4-carboxamide <=> N-(5'-Phospho-D-1'-ribulosylformimino)-5-amino-1-(5''-phospho-D-ribosyl)-4-imidazolecarboxamide (R04640, EC 5.3.1.16). Catalysed by phosphoribosylformimino-5-aminoimidazole carboxamide ribotide isomerase: hisA (CNY67_03360).
(5) N-(5'-Phospho-D-1'-ribulosylformimino)-5-amino-1-(5''-phospho-D-ribosyl)-4-imidazolecarboxamide => D-erythro-1-(Imidazol-4-yl)glycerol 3-phosphate. N-(5'-Phospho-D-1'-ribulosylformimino)-5-amino-1-(5''-phospho-D-ribosyl)-4-imidazolecarboxamide + L-Glutamine <=> D-erythro-1-(Imidazol-4-yl)glycerol 3-phosphate + 1-(5'-Phosphoribosyl)-5-amino-4-imidazolecarboxamide + L-Glutamate (R04558, EC 4.3.2.10). Catalysed by imidazole glycerol-phosphate synthase subunit HisF: CNY67_00510; imidazole glycerol-phosphate synthase subunit HisH: CNY67_00505.
(6) D-erythro-1-(Imidazol-4-yl)glycerol 3-phosphate => 3-(Imidazol-4-yl)-2-oxopropyl phosphate. D-erythro-1-(Imidazol-4-yl)glycerol 3-phosphate <=> 3-(Imidazol-4-yl)-2-oxopropyl phosphate + H2O (R03457, EC 4.2.1.19). Catalysed by imidazoleglycerol-phosphate dehydratase: CNY67_03370.
(7) 3-(Imidazol-4-yl)-2-oxopropyl phosphate <=> L-Histidinol phosphate. L-Histidinol phosphate + 2-Oxoglutarate <=> 3-(Imidazol-4-yl)-2-oxopropyl phosphate + L-Glutamate (R03243, EC 2.6.1.9). Catalysed by histidinol-phosphate aminotransferase: hisC (CNY67_10430).
(8) L-Histidinol phosphate => L-Histidinol. L-Histidinol phosphate + H2O <=> L-Histidinol + Orthophosphate (R03013, EC 3.1.3.15). Catalysed by histidinol-phosphatase (PHP family): CNY67_02205, CNY67_12730.
(9) L-Histidinol => L-Histidinal. L-Histidinol + NAD+ <=> L-Histidinal + NADH + H+ (R03012, EC 1.1.1.23). Catalysed by histidinol dehydrogenase: hisD (CNY67_06430).
(10) L-Histidinal => L-Histidine. L-Histidinal + H2O + NAD+ <=> L-Histidine + NADH + H+ (R01163, EC 1.1.1.23). Catalysed by histidinol dehydrogenase: hisD.

[Further reactions]
* Imidazole-4-acetaldehyde => Imidazole-4-acetate. Imidazole-4-acetaldehyde + NAD+ + H2O <=> Imidazole-4-acetate + NADH + H+ (R04065, EC 1.2.1.3). Catalysed by aldehyde dehydrogenase (NAD+): CNY67_02230.

The pathway described above: Histidine metabolism - Desulfovibrio sp. G11
KEGG pathway def00340
Class: Metabolism > Amino acid metabolism
